1,2-propanediol degradation in Kosmotoga arenicorallina S304

Class: Polyol metabolism. Proteins placed by automatic annotation (unreviewed entries).

Member: phosphate propanoyltransferase (EC 2.3.1.222). Genes: AT15_00640 (A0A176K093)
  propanoyl-CoA + phosphate = propanoyl phosphate + CoA [RHEA:28046]
